Inflorescence development

Organism: Brassica oleracea
Source: Plant Reactome R-BOL-8934088; GO: inflorescence development (GO:0010229)

Inferred computationally, by protein orthology, from the curated rice pathway; names of forms and residue numbers follow that pathway's proteins.

Part of: Reproductive structure development
Sub-pathways:
- Long day regulated expression of florigens
- Short day regulated expression of florigens
- Transition from vegetative to reproductive shoot apical meristem

Participating genes (sub-pathways included) (36): Bo00798s010, Bo9g130840, LOC106292835, LOC106293150, LOC106294529, LOC106294862, LOC106301244, LOC106306194, LOC106306557, LOC106307699, LOC106311166, LOC106311867, LOC106313547, LOC106313703, LOC106313847, LOC106316836, LOC106317774, LOC106320546, LOC106320967, LOC106321256, LOC106322867, LOC106323080, LOC106324397, LOC106329210, LOC106331735, LOC106333528, LOC106334950, LOC106335173, LOC106335332, LOC106335472, LOC106336139, LOC106336836, LOC106337254, LOC106340709, LOC106341788, LOC106342871